# Fatty acid biosynthesis - Waddlia chondrophila
KEGG pathway wch00061
Organism: Waddlia chondrophila (Prokaryotes > Bacteria > Chlamydiota > Waddlia)
Projected from a reference pathway through KEGG orthologs, so not all of it need apply to this organism.
Class: Metabolism > Lipid metabolism

Fatty acid biosynthesis, elongation (module M00083, complete in this genome):
(1) Acetyl-[acyl-carrier protein] + Malonyl-[acyl-carrier protein] => Acetoacetyl-[acp]. Acetyl-[acyl-carrier protein] + Malonyl-[acyl-carrier protein] <=> Acetoacetyl-[acp] + CO2 + Acyl-carrier protein (R04355, EC 2.3.1.179). Catalysed by 3-oxoacyl-[acyl-carrier-protein] synthase II: fabF (wcw_1374).
(2) Acetoacetyl-[acp] <=> (3R)-3-Hydroxybutanoyl-[acyl-carrier protein]. (3R)-3-Hydroxybutanoyl-[acyl-carrier protein] + NADP+ <=> Acetoacetyl-[acp] + NADPH + H+ (R04533, EC 1.1.1.100). Catalysed by 3-oxoacyl-[acyl-carrier protein] reductase: fabG (wcw_1187), wcw_0639.
(3) (3R)-3-Hydroxybutanoyl-[acyl-carrier protein] <=> But-2-enoyl-[acyl-carrier protein]. (3R)-3-Hydroxybutanoyl-[acyl-carrier protein] <=> But-2-enoyl-[acyl-carrier protein] + H2O (R04428, EC 4.2.1.59). Catalysed by 3-hydroxyacyl-[acyl-carrier-protein] dehydratase: fabZ (wcw_1509).
(4) But-2-enoyl-[acyl-carrier protein] <=> Butyryl-[acp]. Butyryl-[acp] + NAD+ <=> But-2-enoyl-[acyl-carrier protein] + NADH + H+ (R04429, EC 1.3.1.9). Catalysed by enoyl-[acyl-carrier protein] reductase I: fabI (wcw_0642). Alternatively: Butyryl-[acp] + NADP+ <=> But-2-enoyl-[acyl-carrier protein] + NADPH + H+ (R04430, EC 1.3.1.10). Catalysed by enoyl-[acyl-carrier protein] reductase I: fabI.
(5) Butyryl-[acp] + Malonyl-[acyl-carrier protein] => 3-Oxohexanoyl-[acp]. Butyryl-[acp] + Malonyl-[acyl-carrier protein] <=> 3-Oxohexanoyl-[acp] + CO2 + Acyl-carrier protein (R04952, EC 2.3.1.179). Catalysed by 3-oxoacyl-[acyl-carrier-protein] synthase II: fabF.
(6) 3-Oxohexanoyl-[acp] <=> (3R)-3-Hydroxyhexanoyl-[acyl-carrier protein]. (3R)-3-Hydroxyhexanoyl-[acyl-carrier protein] + NADP+ <=> 3-Oxohexanoyl-[acp] + NADPH + H+ (R04953, EC 1.1.1.100). Catalysed by 3-oxoacyl-[acyl-carrier protein] reductase: fabG, wcw_0639.
(7) (3R)-3-Hydroxyhexanoyl-[acyl-carrier protein] <=> trans-Hex-2-enoyl-[acp]. (3R)-3-Hydroxyhexanoyl-[acyl-carrier protein] <=> trans-Hex-2-enoyl-[acp] + H2O (R04954, EC 4.2.1.59). Catalysed by 3-hydroxyacyl-[acyl-carrier-protein] dehydratase: fabZ.
(8) trans-Hex-2-enoyl-[acp] <=> Hexanoyl-[acp]. Hexanoyl-[acp] + NAD+ <=> trans-Hex-2-enoyl-[acp] + NADH + H+ (R04955, EC 1.3.1.9). Catalysed by enoyl-[acyl-carrier protein] reductase I: fabI. Alternatively: Hexanoyl-[acp] + NADP+ <=> trans-Hex-2-enoyl-[acp] + NADPH + H+ (R04956, EC 1.3.1.10). Catalysed by enoyl-[acyl-carrier protein] reductase I: fabI.
(9) Hexanoyl-[acp] + Malonyl-[acyl-carrier protein] => 3-Oxooctanoyl-[acp]. Hexanoyl-[acp] + Malonyl-[acyl-carrier protein] <=> 3-Oxooctanoyl-[acp] + CO2 + Acyl-carrier protein (R04957, EC 2.3.1.179). Catalysed by 3-oxoacyl-[acyl-carrier-protein] synthase II: fabF.
(10) 3-Oxooctanoyl-[acp] <=> (3R)-3-Hydroxyoctanoyl-[acyl-carrier protein]. (3R)-3-Hydroxyoctanoyl-[acyl-carrier protein] + NADP+ <=> 3-Oxooctanoyl-[acp] + NADPH + H+ (R04536, EC 1.1.1.100). Catalysed by 3-oxoacyl-[acyl-carrier protein] reductase: fabG, wcw_0639.
(11) (3R)-3-Hydroxyoctanoyl-[acyl-carrier protein] <=> trans-Oct-2-enoyl-[acp]. (3R)-3-Hydroxyoctanoyl-[acyl-carrier protein] <=> trans-Oct-2-enoyl-[acp] + H2O (R04537, EC 4.2.1.59). Catalysed by 3-hydroxyacyl-[acyl-carrier-protein] dehydratase: fabZ.
(12) trans-Oct-2-enoyl-[acp] <=> Octanoyl-[acp]. Octanoyl-[acp] + NAD+ <=> trans-Oct-2-enoyl-[acp] + NADH + H+ (R04958, EC 1.3.1.9). Catalysed by enoyl-[acyl-carrier protein] reductase I: fabI. Alternatively: Octanoyl-[acp] + NADP+ <=> trans-Oct-2-enoyl-[acp] + NADPH + H+ (R04959, EC 1.3.1.10). Catalysed by enoyl-[acyl-carrier protein] reductase I: fabI.
(13) Octanoyl-[acp] + Malonyl-[acyl-carrier protein] => 3-Oxodecanoyl-[acp]. Octanoyl-[acp] + Malonyl-[acyl-carrier protein] <=> 3-Oxodecanoyl-[acp] + CO2 + Acyl-carrier protein (R04960, EC 2.3.1.179). Catalysed by 3-oxoacyl-[acyl-carrier-protein] synthase II: fabF.
(14) 3-Oxodecanoyl-[acp] <=> (3R)-3-Hydroxydecanoyl-[acyl-carrier protein]. (3R)-3-Hydroxydecanoyl-[acyl-carrier protein] + NADP+ <=> 3-Oxodecanoyl-[acp] + NADPH (R04534, EC 1.1.1.100). Catalysed by 3-oxoacyl-[acyl-carrier protein] reductase: fabG, wcw_0639.
(15) (3R)-3-Hydroxydecanoyl-[acyl-carrier protein] <=> trans-Dec-2-enoyl-[acp]. (3R)-3-Hydroxydecanoyl-[acyl-carrier protein] <=> trans-Dec-2-enoyl-[acp] + H2O (R04535, EC 4.2.1.59). Catalysed by 3-hydroxyacyl-[acyl-carrier-protein] dehydratase: fabZ.
(16) trans-Dec-2-enoyl-[acp] <=> Decanoyl-[acp]. Decanoyl-[acp] + NAD+ <=> trans-Dec-2-enoyl-[acp] + NADH + H+ (R04961, EC 1.3.1.9). Catalysed by enoyl-[acyl-carrier protein] reductase I: fabI. Alternatively: Decanoyl-[acp] + NADP+ <=> trans-Dec-2-enoyl-[acp] + NADPH + H+ (R04962, EC 1.3.1.10). Catalysed by enoyl-[acyl-carrier protein] reductase I: fabI.
(17) Decanoyl-[acp] + Malonyl-[acyl-carrier protein] => 3-Oxododecanoyl-[acp]. Decanoyl-[acp] + Malonyl-[acyl-carrier protein] <=> 3-Oxododecanoyl-[acp] + CO2 + Acyl-carrier protein (R04963, EC 2.3.1.179). Catalysed by 3-oxoacyl-[acyl-carrier-protein] synthase II: fabF.
(18) 3-Oxododecanoyl-[acp] <=> (3R)-3-Hydroxydodecanoyl-[acyl-carrier protein]. (3R)-3-Hydroxydodecanoyl-[acyl-carrier protein] + NADP+ <=> 3-Oxododecanoyl-[acp] + NADPH + H+ (R04964, EC 1.1.1.100). Catalysed by 3-oxoacyl-[acyl-carrier protein] reductase: fabG, wcw_0639.
(19) (3R)-3-Hydroxydodecanoyl-[acyl-carrier protein] <=> trans-Dodec-2-enoyl-[acp]. (3R)-3-Hydroxydodecanoyl-[acyl-carrier protein] <=> trans-Dodec-2-enoyl-[acp] + H2O (R04965, EC 4.2.1.59). Catalysed by 3-hydroxyacyl-[acyl-carrier-protein] dehydratase: fabZ.
(20) trans-Dodec-2-enoyl-[acp] <=> Dodecanoyl-[acyl-carrier protein]. Dodecanoyl-[acyl-carrier protein] + NAD+ <=> trans-Dodec-2-enoyl-[acp] + NADH + H+ (R04724, EC 1.3.1.9). Catalysed by enoyl-[acyl-carrier protein] reductase I: fabI. Alternatively: Dodecanoyl-[acyl-carrier protein] + NADP+ <=> trans-Dodec-2-enoyl-[acp] + NADPH + H+ (R04725, EC 1.3.1.10). Catalysed by enoyl-[acyl-carrier protein] reductase I: fabI.
(21) Dodecanoyl-[acyl-carrier protein] + Malonyl-[acyl-carrier protein] => 3-Oxotetradecanoyl-[acp]. Dodecanoyl-[acyl-carrier protein] + Malonyl-[acyl-carrier protein] <=> 3-Oxotetradecanoyl-[acp] + CO2 + Acyl-carrier protein (R04726, EC 2.3.1.179). Catalysed by 3-oxoacyl-[acyl-carrier-protein] synthase II: fabF.
(22) 3-Oxotetradecanoyl-[acp] <=> (3R)-3-Hydroxytetradecanoyl-[acyl-carrier protein]. (3R)-3-Hydroxytetradecanoyl-[acyl-carrier protein] + NADP+ <=> 3-Oxotetradecanoyl-[acp] + NADPH + H+ (R04566, EC 1.1.1.100). Catalysed by 3-oxoacyl-[acyl-carrier protein] reductase: fabG, wcw_0639.
(23) (3R)-3-Hydroxytetradecanoyl-[acyl-carrier protein] <=> trans-Tetradec-2-enoyl-[acp]. (3R)-3-Hydroxytetradecanoyl-[acyl-carrier protein] <=> trans-Tetradec-2-enoyl-[acp] + H2O (R04568, EC 4.2.1.59). Catalysed by 3-hydroxyacyl-[acyl-carrier-protein] dehydratase: fabZ.
(24) trans-Tetradec-2-enoyl-[acp] <=> Tetradecanoyl-[acp]. Tetradecanoyl-[acp] + NAD+ <=> trans-Tetradec-2-enoyl-[acp] + NADH + H+ (R04966, EC 1.3.1.9). Catalysed by enoyl-[acyl-carrier protein] reductase I: fabI. Alternatively: Tetradecanoyl-[acp] + NADP+ <=> trans-Tetradec-2-enoyl-[acp] + NADPH + H+ (R04967, EC 1.3.1.10). Catalysed by enoyl-[acyl-carrier protein] reductase I: fabI.
(25) Tetradecanoyl-[acp] + Malonyl-[acyl-carrier protein] => 3-Oxohexadecanoyl-[acp]. Tetradecanoyl-[acp] + Malonyl-[acyl-carrier protein] <=> 3-Oxohexadecanoyl-[acp] + CO2 + Acyl-carrier protein (R04968, EC 2.3.1.179). Catalysed by 3-oxoacyl-[acyl-carrier-protein] synthase II: fabF.
(26) 3-Oxohexadecanoyl-[acp] <=> (3R)-3-Hydroxypalmitoyl-[acyl-carrier protein]. (3R)-3-Hydroxypalmitoyl-[acyl-carrier protein] + NADP+ <=> 3-Oxohexadecanoyl-[acp] + NADPH + H+ (R04543, EC 1.1.1.100). Catalysed by 3-oxoacyl-[acyl-carrier protein] reductase: fabG, wcw_0639.
(27) (3R)-3-Hydroxypalmitoyl-[acyl-carrier protein] <=> trans-Hexadec-2-enoyl-[acp]. (3R)-3-Hydroxypalmitoyl-[acyl-carrier protein] <=> trans-Hexadec-2-enoyl-[acp] + H2O (R04544, EC 4.2.1.59). Catalysed by 3-hydroxyacyl-[acyl-carrier-protein] dehydratase: fabZ.
(28) trans-Hexadec-2-enoyl-[acp] <=> Hexadecanoyl-[acp]. Hexadecanoyl-[acp] + NAD+ <=> trans-Hexadec-2-enoyl-[acp] + NADH + H+ (R04969, EC 1.3.1.9). Catalysed by enoyl-[acyl-carrier protein] reductase I: fabI. Alternatively: Hexadecanoyl-[acp] + NADP+ <=> trans-Hexadec-2-enoyl-[acp] + NADPH + H+ (R04970, EC 1.3.1.10). Catalysed by enoyl-[acyl-carrier protein] reductase I: fabI.

Fatty acid biosynthesis, initiation (module M00082, complete in this genome):
(1) Acetyl-CoA <=> Malonyl-CoA. ATP + Acetyl-CoA + HCO3- <=> ADP + Orthophosphate + Malonyl-CoA (R00742, EC 6.4.1.2). Catalysed by acetyl-CoA carboxylase, biotin carboxylase subunit: accC (wcw_0869); acetyl-CoA carboxylase carboxyl transferase subunit alpha: accA (wcw_1331); acetyl-CoA carboxylase carboxyl transferase subunit beta: accD (wcw_0248); acetyl-CoA carboxylase biotin carboxyl carrier protein: accB (wcw_0868).
(2) Malonyl-CoA => Malonyl-[acyl-carrier protein]. Malonyl-CoA + Acyl-carrier protein <=> CoA + Malonyl-[acyl-carrier protein] (R01626, EC 2.3.1.39). Catalysed by [acyl-carrier-protein] S-malonyltransferase: fabD (wcw_1188).
(3) From the substrate of step 1: Acetyl-CoA => Acetyl-[acyl-carrier protein]. Reaction R01624. No gene is listed for this step.
(4) Acetyl-[acyl-carrier protein] + Malonyl-[acyl-carrier protein] => Acetoacetyl-[acp]. Reaction R04355 (fabF), as in step 1 of module M00083.
- Alternative to steps 3-4: Acetyl-CoA + Malonyl-[acyl-carrier protein] => Acetoacetyl-[acp]. Acetyl-CoA + Malonyl-[acyl-carrier protein] <=> Acetoacetyl-[acp] + CoA + CO2 (R10707, EC 2.3.1.180). Catalysed by 3-oxoacyl-[acyl-carrier-protein] synthase III: fabH (wcw_1189).

Further reactions:
- Hexadecanoic acid => Palmitoyl-CoA. ATP + Hexadecanoic acid + CoA <=> AMP + Palmitoyl-CoA + Diphosphate (R01280, EC 6.2.1.3). Catalysed by long-chain-fatty-acid---CoA ligase: wcw_0076, fadD (wcw_0333), wcw_1276.
- Acyl-[acyl-carrier protein] + Malonyl-[acyl-carrier protein] => 3-Oxoacyl-[acyl-carrier protein]. Acyl-[acyl-carrier protein] + Malonyl-[acyl-carrier protein] <=> 3-Oxoacyl-[acyl-carrier protein] + CO2 + Acyl-carrier protein (R02768, EC 2.3.1.179). Catalysed by 3-oxoacyl-[acyl-carrier-protein] synthase II: fabF.
- 3-Oxoacyl-[acyl-carrier protein] <=> (3R)-3-Hydroxyacyl-[acyl-carrier protein]. (3R)-3-Hydroxyacyl-[acyl-carrier protein] + NADP+ <=> 3-Oxoacyl-[acyl-carrier protein] + NADPH + H+ (R02767, EC 1.1.1.100). Catalysed by 3-oxoacyl-[acyl-carrier protein] reductase: fabG, wcw_0639.
- (3R)-3-Hydroxyacyl-[acyl-carrier protein] <=> trans-2,3-Dehydroacyl-[acyl-carrier protein]. (3R)-3-Hydroxyacyl-[acyl-carrier protein] <=> trans-2,3-Dehydroacyl-[acyl-carrier protein] + H2O (R10208, EC 4.2.1.59). Catalysed by 3-hydroxyacyl-[acyl-carrier-protein] dehydratase: fabZ.
- trans-2,3-Dehydroacyl-[acyl-carrier protein] <=> Acyl-[acyl-carrier protein]. Acyl-[acyl-carrier protein] + NAD+ <=> trans-2,3-Dehydroacyl-[acyl-carrier protein] + NADH + H+ (R01403, EC 1.3.1.9). Catalysed by enoyl-[acyl-carrier protein] reductase I: fabI.
- trans-2,3-Dehydroacyl-[acyl-carrier protein] <=> Acyl-[acyl-carrier protein]. Acyl-[acyl-carrier protein] + NADP+ <=> trans-2,3-Dehydroacyl-[acyl-carrier protein] + NADPH + H+ (R01404, EC 1.3.1.10). Catalysed by enoyl-[acyl-carrier protein] reductase I: fabI.
- Hexadecanoyl-[acp] + Malonyl-[acyl-carrier protein] => 3-Oxostearoyl-[acp]. Hexadecanoyl-[acp] + Malonyl-[acyl-carrier protein] <=> 3-Oxostearoyl-[acp] + Acyl-carrier protein + CO2 (R07762, EC 2.3.1.179). Catalysed by 3-oxoacyl-[acyl-carrier-protein] synthase II: fabF.
- 3-Oxostearoyl-[acp] <=> (3R)-3-Hydroxyoctadecanoyl-[acyl-carrier protein]. 3-Oxostearoyl-[acp] + NADPH + H+ <=> (3R)-3-Hydroxyoctadecanoyl-[acyl-carrier protein] + NADP+ (R07763, EC 1.1.1.100). Catalysed by 3-oxoacyl-[acyl-carrier protein] reductase: fabG, wcw_0639.
- (3R)-3-Hydroxyoctadecanoyl-[acyl-carrier protein] <=> (2E)-Octadecenoyl-[acp]. (3R)-3-Hydroxyoctadecanoyl-[acyl-carrier protein] <=> (2E)-Octadecenoyl-[acp] + H2O (R07764, EC 2.3.1.-, 4.2.1.-). Catalysed by 3-hydroxyacyl-[acyl-carrier-protein] dehydratase: fabZ.
- (2E)-Octadecenoyl-[acp] <=> Octadecanoyl-[acyl-carrier protein]. (2E)-Octadecenoyl-[acp] + NADH + H+ <=> Octadecanoyl-[acyl-carrier protein] + NAD+ (R07765, EC 1.3.1.9). Catalysed by enoyl-[acyl-carrier protein] reductase I: fabI.
- Long-chain fatty acid => Long-chain acyl-CoA. ATP + Long-chain fatty acid + CoA <=> AMP + Diphosphate + Long-chain acyl-CoA (R00390, EC 6.2.1.3). Catalysed by long-chain-fatty-acid---CoA ligase: wcw_0076, fadD, wcw_1276.

Compounds on the reference map, across all species:
Acetyl-CoA; Malonyl-CoA; Palmitoyl-CoA; Acyl-[acyl-carrier protein]; Acyl-carrier protein; Hexadecanoic acid; Malonate; Long-chain fatty acid; 3-Oxoacyl-[acyl-carrier protein]; trans-2,3-Dehydroacyl-[acyl-carrier protein]; (9Z)-Octadecenoic acid; Oleoyl-[acyl-carrier protein]; Malonyl-[acyl-carrier protein]; (3R)-3-Hydroxyacyl-[acyl-carrier protein]; Octadecanoic acid; Decanoic acid; Dodecanoic acid; Long-chain acyl-CoA; Acetyl-[acyl-carrier protein]; Octadecanoyl-[acyl-carrier protein]; cis-Dec-3-enoyl-[acp]; But-2-enoyl-[acyl-carrier protein]; (3R)-3-Hydroxybutanoyl-[acyl-carrier protein]; (3R)-3-Hydroxydecanoyl-[acyl-carrier protein]; (3R)-3-Hydroxyoctanoyl-[acyl-carrier protein]; (3R)-3-Hydroxypalmitoyl-[acyl-carrier protein]; (3R)-3-Hydroxytetradecanoyl-[acyl-carrier protein]; Dodecanoyl-[acyl-carrier protein]; Acetoacetyl-[acp]; Butyryl-[acp]; 3-Oxohexanoyl-[acp]; (3R)-3-Hydroxyhexanoyl-[acyl-carrier protein]; trans-Hex-2-enoyl-[acp]; Hexanoyl-[acp]; 3-Oxooctanoyl-[acp]; trans-Oct-2-enoyl-[acp]; Octanoyl-[acp]; 3-Oxodecanoyl-[acp]; trans-Dec-2-enoyl-[acp]; Decanoyl-[acp]; 3-Oxododecanoyl-[acp]; (3R)-3-Hydroxydodecanoyl-[acyl-carrier protein]; trans-Dodec-2-enoyl-[acp]; 3-Oxotetradecanoyl-[acp]; trans-Tetradec-2-enoyl-[acp]; Tetradecanoyl-[acp]; 3-Oxohexadecanoyl-[acp]; trans-Hexadec-2-enoyl-[acp]; Hexadecanoyl-[acp]; Octanoic acid; Tetradecanoic acid; (9Z)-Hexadecenoic acid; 3-Oxostearoyl-[acp]; (3R)-3-Hydroxyoctadecanoyl-[acyl-carrier protein]; (2E)-Octadecenoyl-[acp]; Hexadecenoyl-[acyl-carrier protein]; Long-chain acyl-[acyl-carrier protein]; n-7 Unsaturated acyl-[acyl-carrier protein]

Modules complete in this genome:
- beta-Oxidation, acyl-CoA synthesis (M00086)
- Fatty acid biosynthesis, initiation (M00082)
- Fatty acid biosynthesis, elongation (M00083)

Related pathways:
- Citrate cycle (TCA cycle); Fatty acid degradation; Mycolic acid biosynthesis; beta-Alanine metabolism; Glycerolipid metabolism; Glycerophospholipid metabolism; Pyruvate metabolism; Lipoic acid metabolism
